Asparagine biosynthesis in Bacillus subtilis sub subtilis 168

Genome GCF_000009045.1 (Bacilli); 1 of 2 orthologous groups present.

- AsnB, Asparagine synthetase B (glutamine-hydrolyzing) (COG0367; EC 6.3.5.4): BSU_10790 (NP_388960.2, 614 aa), BSU_30540 (NP_390932.1, 632 aa), BSU_39920 (NP_391871.2, 747 aa)
Not found in this genome: AsnA (COG2502)
